EMBL GEMs Mycobacterium malmoense IP1130001: Redox Metabolism
Organism: Mycobacterium malmoense IP1130001
8 reactions and 12 genes.
The model file names no subsystems; reactions are grouped by the subsystem or pathway that their identifiers have in BiGG, VMH, KEGG or MetaCyc, so a group may be only a fragment of its pathway.

1. BMNMSHS
   Mycothiol (reduced) + Bimane -> 2 H+ + Bimane conjugated mycothiol (mtb)  (cytosol)

2. Cys-1D-myo-inositol 2-deoxy-D-glucopyranoside synthase
   ATP + L-Cysteine + 1D-myo-inositol 2-deoxy-D-glucopyranoside -> AMP + 2 H+ + Diphosphate + Cys-1D-myo-inositol 2-deoxy-D-glucopyranoside  (cytosol)
   Genes: WP_083011015.1

3. CYTBD2
   2 H+ [cytosol] + Menaquinol 8 [cytosol] + 0.5 O2 [cytosol] -> H2O [cytosol] + Menaquinone 8 [cytosol] + 2 H+ [extracellular space]
   Genes: WP_071509482.1 and WP_083011215.1 and WP_083011216.1 and WP_083011217.1

4. Formyl coa hydrolase, EC 3.1.2.10
   Formyl-CoA + H2O -> CoA + Formate + H+  (cytosol)
   Genes: WP_071511506.1

5. MYCTR
   NADP+ + 2 Mycothiol (reduced) <-> H+ + NADPH + Mycothiol (oxidized - dimer)  (cytosol)
   Genes: WP_071510231.1

6. MYCTR2
   Oxidized glutathione + 2 Mycothiol (reduced) <-> 2 Reduced glutathione + Mycothiol (oxidized - dimer)  (cytosol)
   Genes: WP_071510231.1

7. Peroxidase (multiple substrates), EC 1.11.1.7
   Hydrogen peroxide + Methanol -> Formaldehyde + 2 H2O  (cytosol)
   Genes: WP_083011101.1

8. Aldehyde dehydrogenase  formaldehyde  NAD, EC 1.2.1.46
   Formaldehyde + H2O + NAD+ -> Formate + 2 H+ + NADH  (cytosol)
   Genes: WP_083010499.1 or WP_083010572.1 or WP_083011133.1 or WP_083011298.1

Genes: WP_083010499.1, WP_083010572.1, WP_083011133.1, WP_083011298.1, WP_083011015.1, WP_071509482.1, WP_083011215.1, WP_083011216.1, WP_083011217.1, WP_071511506.1, WP_071510231.1, WP_083011101.1